Siroheme biosynthesis in Pandoraea pneumonica

Class: Porphyrin-containing compound metabolism. Proteins placed by automatic annotation (unreviewed entries).

Other members. Genes: sumT_1 (PPN31114_03150, A0A5E4WC30), PPN31114_04732 (A0A5E4YUP8)
